Organism: Micromonospora siamensis. Proteins placed by automatic annotation (unreviewed entries).

Sub-pathway: 1-deoxy-D-xylulose 5-phosphate from D-glyceraldehyde 3-phosphate and pyruvate
Step 1 of 1: 1-deoxy-D-xylulose-5-phosphate synthase (EC 2.2.1.7). Genes: dxs (GA0074704_2283, A0A1C5HT31)
  D-glyceraldehyde 3-phosphate + pyruvate + H(+) = 1-deoxy-D-xylulose 5-phosphate + CO2 [RHEA:12605]

Pathway: 1-deoxy-D-xylulose 5-phosphate biosynthesis (metabolic intermediate biosynthesis) in Micromonospora siamensis.
